KDO(2)-lipid A biosynthesis in Rhodoferax aquaticus

Class: Glycolipid biosynthesis. Proteins placed by automatic annotation (unreviewed entries).

Other members. Genes: acpP (EXZ61_15300, A0A515ERX6)
